KBase model GCF_000016325.1: Glycine, serine and threonine metabolism
Organism: Enterobacter sp. 638
22 reactions and 25 genes.
The model file names no subsystems; reactions are grouped by the subsystem or pathway that their identifiers have in BiGG, VMH, KEGG or MetaCyc, so a group may be only a fragment of its pathway.

1. ATP:L-aspartate 4-phosphotransferase, EC 2.7.2.4
   ATP + L-Aspartate ⇌ ADP + 4-Phospho-L-aspartate  (cytosol)
   Genes: ENT638_RS02950 and ENT638_RS20835 and ENT638_RS01245

2. L-Aspartate-4-semialdehyde:NADP+ oxidoreductase (phosphorylating), EC 1.2.1.11
   NADPH + H+ + 4-Phospho-L-aspartate → NADP + Phosphate + L-Aspartate4-semialdehyde  (cytosol)
   Genes: ENT638_RS19780

3. L-Homoserine:NAD+ oxidoreductase, EC 1.1.1.3
   NAD + L-Homoserine ⇌ NADH + H+ + L-Aspartate4-semialdehyde  (cytosol)
   Genes: ENT638_RS02950 and ENT638_RS20835

4. L-Homoserine:NADP+ oxidoreductase, EC 1.1.1.3
   NADP + L-Homoserine ⇌ NADPH + H+ + L-Aspartate4-semialdehyde  (cytosol)
   Genes: ENT638_RS02950 and ENT638_RS20835

5. ATP:(R)-glycerate 3-phosphotransferase, EC 2.7.1.31
   ATP + Glycerate ⇌ ADP + H+ + 3-Phosphoglycerate  (cytosol)
   Genes: ENT638_RS16735

6. 3-Phospho-D-glycerate:NAD+ 2-oxidoreductase, EC 1.1.1.95
   NAD + 3-Phosphoglycerate ⇌ NADH + H+ + 3-Phosphonooxypyruvate  (cytosol)
   Genes: ENT638_RS17220

7. 3-Phosphoserine:2-oxoglutarate aminotransferase, EC 2.6.1.52
   2-Oxoglutarate + phosphoserine ⇌ L-Glutamate + 3-Phosphonooxypyruvate  (cytosol)
   Genes: ENT638_RS07460

8. ATP:L-homoserine O-phosphotransferase, EC 2.7.1.39
   ATP + L-Homoserine ⇌ ADP + H+ + O-Phospho-L-homoserine  (cytosol)
   Genes: ENT638_RS02955

9. O-phospho-L-homoserine phosphate-lyase (adding water;L-threonine-forming), EC 4.2.3.1, 4.2.99.2
   H2O + O-Phospho-L-homoserine → Phosphate + L-Threonine  (cytosol)
   Genes: ENT638_RS02960

10. L-threonine ammonia-lyase (2-oxobutanoate-forming), EC 4.3.1.19
   L-Threonine → NH3 + 2-Oxobutyrate  (cytosol)
   Genes: ENT638_RS18365 or ENT638_RS20685

11. L-Threonine:NAD+ oxidoreductase, EC 1.1.1.103
   NAD + L-Threonine ⇌ NADH + H+ + L-2-Amino-acetoacetate  (cytosol)
   Genes: ENT638_RS00635

12. Acetyl-CoA:glycine C-acetyltransferase, EC 2.3.1.29
   Acetyl-CoA + Glycine ⇌ CoA + L-2-Amino-acetoacetate  (cytosol)
   Genes: ENT638_RS00630

13. L-threonine acetaldehyde-lyase (glycine-forming), EC 4.1.2.5
   L-Threonine ⇌ Glycine + Acetaldehyde  (cytosol)
   Genes: ENT638_RS07260

14. 5,10-Methylenetetrahydrofolate:glycine hydroxymethyltransferase, EC 2.1.2.1
   H2O + Glycine + 5-10-Methylenetetrahydrofolate ⇌ L-Serine + Tetrahydrofolate  (cytosol)
   Genes: ENT638_RS15675

15. L-serine ammonia-lyase, EC 4.2.1.13, 4.3.1.17, 4.3.1.19
   L-Serine → NH3 + Pyruvate  (cytosol)
   Genes: ENT638_RS16790 and ENT638_RS12290

16. L-serine hydro-lyase [adding 1-C-(indol-3-yl)glycerol 3-phosphate; L-tryptophan and glyceraldehyde-3-phosphate-forming], EC 4.2.1.20
   L-Serine + Indoleglycerol phosphate → H2O + L-Tryptophan + Glyceraldehyde3-phosphate  (cytosol)
   Genes: ENT638_RS11375 and ENT638_RS11370

17. S-aminomethyldihydrolipoylprotein:(6S)-tetrahydrofolate aminomethyltransferase (ammonia-forming), EC 2.1.2.10
   Tetrahydrofolate + S-Aminomethyldihydrolipoylprotein → NH3 + 5-10-Methylenetetrahydrofolate + Dihydrolipolprotein  (cytosol)
   Genes: ENT638_RS17185 and ENT638_RS17180

18. dihydrolipoylprotein:NAD+ oxidoreductase, EC 1.8.1.4
   NAD + Dihydrolipolprotein ⇌ NADH + H+ + Lipoylprotein  (cytosol)
   Genes: (ENT638_RS17175 and ENT638_RS17180) or ENT638_RS17180

19. glycine:lipoylprotein oxidoreductase (decarboxylating and acceptor-aminomethylating), EC 1.4.4.2
   Glycine + H+ + Lipoylprotein → CO2 + S-Aminomethyldihydrolipoylprotein  (cytosol)
   Genes: ENT638_RS17175

20. O-phospho-L-serine phosphohydrolase, EC 3.1.3.3
   H2O + phosphoserine → Phosphate + L-Serine  (cytosol)
   Genes: ENT638_RS02865

21. L-cystathionine cysteine-lyase (deaminating; 2-oxobutanoate-forming), EC 4.4.1.1
   H2O + Cystathionine → NH3 + L-Cysteine + 2-Oxobutyrate  (cytosol)
   Genes: ENT638_RS09170

22. D-serine ammonia-lyase, EC 4.3.1.18
   D-Serine → NH3 + Pyruvate  (cytosol)
   Genes: ENT638_RS00105